CTP biosynthesis via de novo pathway in Silvanigrella aquatica

Class: Pyrimidine metabolism. Proteins placed by automatic annotation (unreviewed entries).

Sub-pathway: CTP from UDP
Step 2 of 2: CTP synthase (glutamine hydrolyzing) (EC 6.3.4.2). Genes: pyrG (AXG55_08210, A0A1L4D132)
  UTP + L-glutamine + ATP + H2O = CTP + L-glutamate + ADP + phosphate + 2 H(+) [RHEA:26426]
  UTP + NH4(+) + ATP = CTP + ADP + phosphate + 2 H(+) [RHEA:16597]
  L-glutamine + H2O = L-glutamate + NH4(+) [RHEA:15889]
